Organism: Mus musculus (translated from human by orthology)
Evidence: text mining, prediction, high-throughput screens or automatic expansion of pathway diagrams; not curated as such by hand

Text-mined or predicted regulation:
- Transcription factors without a cited paper, each regulates transcription of [this gene product]: Cebpa, E2f1, Egr1, Ets1, Gata3, Mitf, Runx1, Stat1 [PAZAR, DoRothEA confidence D]

Target: Chia
Identifier: Q91XA9
Protein name: Acidic mammalian chitinase